MapMan bin: Protein translocation > nucleus > nucleocytoplasmic transport > cargo receptor activities > export karyopherin (XPO1)
Species: Sequoiadendron giganteum
Database: MapMan bin assignment (PLAZA 5.0)
Identifier: 23.5.1.2.9
Parent bin: Protein translocation > nucleus > nucleocytoplasmic transport > cargo receptor activities

Genes assigned to this bin (1):
- SEGI_37023
